Selenocysteinyl-tRNA(Sec) biosynthesis in Lentzea fradiae

Class: Aminoacyl-tRNA biosynthesis. Proteins placed by automatic annotation (unreviewed entries).

Sub-pathway: L-seryl-tRNA(Sec) from L-serine and tRNA(Sec)
Step 1 of 1: serine--tRNA ligase (EC 6.1.1.11). Genes: serS (SAMN05216553_12234, A0A1G8CEA9)
  tRNA(Ser) + L-serine + ATP = L-seryl-tRNA(Ser) + AMP + diphosphate + H(+) [RHEA:12292]
  tRNA(Sec) + L-serine + ATP = L-seryl-tRNA(Sec) + AMP + diphosphate + H(+) [RHEA:42580]

Sub-pathway: selenocysteinyl-tRNA(Sec) from L-seryl-tRNA(Sec) (bacterial route)
Step 1 of 1: L-seryl-tRNA(Sec) selenium transferase (EC 2.9.1.1). Genes: selA (SAMN05216553_108351, A0A1G7UQH8)
  L-seryl-tRNA(Sec) + selenophosphate + H(+) = L-selenocysteinyl-tRNA(Sec) + phosphate [RHEA:22728]
